One subsystem of 319942.14 (emmamglass/ProbioticsAndWomensHealth), a genome-scale metabolic model of Staphylococcus croceilyticus: 8 reactions and 10 genes.
The model file names no subsystems; reactions are grouped by the subsystem or pathway that their identifiers have in BiGG, VMH, KEGG or MetaCyc, so a group may be only a fragment of its pathway.
Identifiers like sha:SH0510 are KEGG genes, often of other species, which seem to stand in for this genome's matching genes.

- 2 Acetyl-CoA <-> Acetoacetyl-CoA + CoA in the cytosol. Acetyl-Coa C-Acyltransferase, Putative / 3-Ketoacyl-Coa Thiolase, Putative (EC 2.3.1.9), encoded by sha:SH0510 or sha:SH2417.
- 1-Alcohol + NAD <-> NADH + H+ + RCHO in the cytosol. primary_alcohol:NAD+ oxidoreductase (EC 1.1.1.1, 1.1.1.71), encoded by ene:ENT_01630 or reh:H16_B1699 or slg:SLGD_02225.
- RCHO + H2O + NAD <-> Fatty acid + NADH + 2 H+ in the cytosol. Aldehyde:NAD+ oxidoreductase (EC 1.2.1.3, 1.2.1.5), encoded by slg:SLGD_00479 or sha:SH0913 or shom:EGX58_08535.
- FAD + Butyryl-CoA <-> Crotonyl-CoA + FADH2 in the cytosol. Butanoyl-CoA:oxygen 2-oxidoreductase (EC 1.3.3.6, 1.3.8.1, 1.3.99.-), encoded by boz:DBV39_08730.
- Crotonyl-CoA + H2O <-> (S)-3-Hydroxybutyryl-CoA in the cytosol. Probable Enoyl-Coa Hydratase/Isomerase (EC 4.2.1.-, 4.2.1.17, 4.2.1.55), encoded by dex:HWD60_13890.
- FADH2 + (2E)-Dodecenoyl-CoA -> Lauroyl-CoA + FAD in the cytosol. Lauroyl-CoA:(acceptor) 2,3-oxidoreductase (EC 1.3.3.6, 1.3.99.-, 1.3.99.13), encoded by boz:DBV39_08730.
- FADH2 + (2E)-Octenoyl-CoA -> Octanoyl-CoA + FAD in the cytosol. Octanoyl-CoA:oxygen 2-oxidoreductase (EC 1.3.3.6, 1.3.99.-, 1.3.99.13), encoded by boz:DBV39_08730.
- FADH2 + (2E)-Decenoyl-CoA -> Decanoyl-CoA + FAD in the cytosol. Decanoyl-CoA:(acceptor) 2,3-oxidoreductase (EC 1.3.3.6, 1.3.99.-, 1.3.99.13), encoded by boz:DBV39_08730.

Genes: sha:SH0510, sha:SH2417, slg:SLGD_00479, sha:SH0913, shom:EGX58_08535, dex:HWD60_13890, ene:ENT_01630, reh:H16_B1699, slg:SLGD_02225, boz:DBV39_08730

Subsystem: Fatty Acid Degradation